Organism: Arachis hypogaea

Inferred computationally, by protein orthology, from the curated rice pathway; names of forms and residue numbers follow that pathway's proteins.

Steps (the source gives no order; links and order are inferred where one step's product is used by another):

Step 1. Formation of sulfite
Reaction: S-sulfanylglutathione + H2O + O2 -> sulfite(2-) + GSH
Location: mitochondrial matrix
Enzyme or catalyst: Homologues of Sulfur dioxygenase, sulfur dioxygenase activity (EC 1.13.11.18)
Where:
  GSH = glutathione
  Homologues of Sulfur dioxygenase = any of LOC112771278, arahy.Tifrunner.gnm2.ann2.Ah18g235200
Next: step 2

Step 2. Conversion of sulfite to sulfate
Reaction: H2O + sulfite(2-) + O2 -> H2O2 + SO4(2-)
Location: mitochondrial matrix
Enzyme or catalyst: LOC112755511, sulfite oxidase activity (EC 1.8.3.1)
Where:
  SO4(2-) = sulfate

Step 3. Conversion of L-Cys to L-Ala
Reaction: a protein L-cysteine + L-Cys -> L-Ala + a protein-S-sulfanylcysteine
Location: mitochondrial matrix
Enzyme or catalyst: Homologues of Cysteine desulfurase, cysteine desulfurase activity (EC 2.8.1.7)
Where:
  L-Cys = L-cysteine zwitterion
  L-Ala = L-alanine zwitterion
  Homologues of Cysteine desulfurase = any of arahy.Tifrunner.gnm2.ann2.Ah15g058800, arahy.Tifrunner.gnm2.ann2.Ah05g058800

Step 4. Conversion of L-Cys to sulfide
Reaction: H2O + L-Cys -> NH3 + S(2-) + PYR
Location: peroxisomal matrix
Enzyme or catalyst: Homologues of L-cysteine desulfhydrase 2, L-cysteine desulfhydrase activity (EC 4.4.1.1)
Where:
  S(2-) = sulfide(2-)
  PYR = pyruvate
  Homologues of L-cysteine desulfhydrase 2 = any of arahy.Tifrunner.gnm2.ann2.Ah09g137500, LOC112757987, LOC112695619, LOC112775746, arahy.Tifrunner.gnm2.ann2.Ah19g184800

Step 5. Conversion of L-Cys to sulfide
Reaction: H2O + L-Cys -> NH3 + PYR + S(2-)
Location: cytosol
Enzyme or catalyst: Homologues of L-cysteine desulfhydrase 1, L-cysteine desulfhydrase activity (EC 4.4.1.1)
Where:
  Homologues of L-cysteine desulfhydrase 1 = any of arahy.Tifrunner.gnm2.ann2.Ah09g137500, LOC112757987, LOC112695619, LOC112775746, arahy.Tifrunner.gnm2.ann2.Ah19g184800

Step 6. Conversion of 3-mercaptopyruvate to pyruvate
Reaction: 3MPYR + HCN -> HSCN + PYR
Location: mitochondrial matrix
Enzyme or catalyst: Homologues of thiosulfate sulfurtransferase [cytosol], 3-mercaptopyruvate sulfurtransferase activity (EC 2.8.1.2)
Where:
  3MPYR = 3-mercaptopyruvate
  HCN = hydrogen cyanide
  HSCN = thiocyanate
  Homologues of thiosulfate sulfurtransferase = any of arahy.Tifrunner.gnm2.ann2.Ah18g298400, arahy.Tifrunner.gnm2.ann2.Ah07g290400

Members (12): LOC112695619, LOC112755511, LOC112757987, LOC112771278, LOC112775746, arahy.Tifrunner.gnm2.ann2.Ah05g058800, arahy.Tifrunner.gnm2.ann2.Ah07g290400, arahy.Tifrunner.gnm2.ann2.Ah09g137500, arahy.Tifrunner.gnm2.ann2.Ah15g058800, arahy.Tifrunner.gnm2.ann2.Ah18g235200, arahy.Tifrunner.gnm2.ann2.Ah18g298400, arahy.Tifrunner.gnm2.ann2.Ah19g184800

Pathway: Cysteine degradation
Plant Reactome R-AHY-1119612; GO: L-cysteine catabolic process (GO:0019448)

Part of: Amino acid catabolism